CTP biosynthesis via de novo pathway in Marinithermus hydrothermalis DSM 14884

Class: Pyrimidine metabolism. Proteins placed by automatic annotation (unreviewed entries).

Sub-pathway: UDP from UMP (UMPK route)
Step 1 of 1: UMP kinase (EC 2.7.4.22). Genes: pyrH (Marky_1197, F2NQJ9)
  UMP + ATP = UDP + ADP [RHEA:24400]

Sub-pathway: CTP from UDP
Step 2 of 2: CTP synthase (glutamine hydrolyzing) (EC 6.3.4.2). Genes: pyrG (Marky_1426, F2NMJ1)
  UTP + L-glutamine + ATP + H2O = CTP + L-glutamate + ADP + phosphate + 2 H(+) [RHEA:26426]
  L-glutamine + H2O = L-glutamate + NH4(+) [RHEA:15889]
  UTP + NH4(+) + ATP = CTP + ADP + phosphate + 2 H(+) [RHEA:16597]
